Fatty acid beta-oxidation in Physcomitrium patens

Class: Lipid metabolism. Proteins placed by automatic annotation (unreviewed entries).

Member: enoyl-CoA hydratase (EC 4.2.1.17); 3-hydroxybutyryl-CoA epimerase (EC 5.1.2.3); Delta(3)-Delta(2)-enoyl-CoA isomerase (EC 5.3.3.8). Genes: LOC112282516 (A9TPY0), LOC112284966 (A0A2K1KBG9), LOC112278701 (A0A2K1L2F5)
  a (3S)-3-hydroxyacyl-CoA = a (2E)-enoyl-CoA + H2O [RHEA:16105]
  a 4-saturated-(3S)-3-hydroxyacyl-CoA = a (3E)-enoyl-CoA + H2O [RHEA:20724]
  (3S)-3-hydroxybutanoyl-CoA = (3R)-3-hydroxybutanoyl-CoA [RHEA:21760]
  a (3E)-enoyl-CoA = a 4-saturated (2E)-enoyl-CoA [RHEA:45228]
  a (3Z)-enoyl-CoA = a 4-saturated (2E)-enoyl-CoA [RHEA:45900]
Other members. Genes: LOC112293757 (A9SW38)
